One subsystem of AGORA2 Prevotella intermedia 17, a genome-scale metabolic model of Prevotella intermedia 17, version 2.01: 8 reactions and 2 genes.
Reactions are grouped by the subsystem they have in other AGORA2 strains.

1. Isoleucine Transaminase, EC 2.6.1.42
   2-Oxoglutarate + L-isoleucine ⇌ 3-methyl-2-oxopentanoate + L-glutamate  (cytoplasm)
   Genes: 246198.1.1780_18.peg

2. 2-oxoisovalerate dehydrogenase (acylating; 3-methyl-2-oxopentanoate), EC 1.2.1.25
   3-methyl-2-oxopentanoate + CoA + NAD+ → 2-methylbutanoyl-CoA(4-) + CO2 + NADH  (cytoplasm)

3. Leucine Transaminase, EC 2.6.1.42, 2.6.1.6, 2.6.1.67
   2-Oxoglutarate + L-leucine ⇌ 4-methyl-2-oxopentanoate + L-glutamate  (cytoplasm)
   Genes: 246198.1.1780_18.peg

4. 2-oxoisovalerate dehydrogenase (acylating; 4-methyl-2-oxopentaoate), EC 1.2.1.25
   4-methyl-2-oxopentanoate + CoA + NAD+ ⇌ CO2 + Isovaleryl-CoA + NADH  (cytoplasm)

5. Valine Transaminase, EC 2.6.1.42, 2.6.1.6
   2-Oxoglutarate + L-valine ⇌ 3-methyl-2-oxobutanoate + L-glutamate  (cytoplasm)
   Genes: 246198.1.1780_18.peg

6. Leucine oxidation by gut bacteria
   2 H2O + 3 L-leucine → CO2 + 2 Isocaproate + Isovalerate, 3-Methylbutanoate + 3 Ammonium  (cytoplasm)

7. Methylmalonyl Coenzyme A Decarboxylase, EC 4.1.1.9
   H+ + (S)-methylmalonyl-CoA(5-) → CO2 + Propanoyl-CoA  (cytoplasm)
   Genes: g.26179.CDS.1190

8. Valine oxidation by gut bacteria
   4 H2O + 5 L-valine → CO2 + H+ + 6 Isobutyrate, 2-Methylpropanoate + 5 Ammonium  (cytoplasm)

Subsystem: Valine, leucine, and isoleucine metabolism